Gut microbiome atlas model msp_1381: Exchange and demand reactions
Organism: Agathobaculum sp. Marseille-P4005 (metagenomic species pangenome msp_1381)
114 reactions.

Boundary reactions, boundary, both ways: Cl-; Cu2+; Mg; Ca2+; H2O; Fe2+; fe3; L-Alanine; L-Arginine; L-Asparagine; L-Aspartate; L-Cysteine; L-Glutamate; L-Glutamine; L-Histidine; L-Isoleucine; L-Leucine; L-Lysine; L-Methionine; L-Phenylalanine; L-Threonine; L-Tryptophan; L-Tyrosine; L-Valine; Glycine; L-Proline; Mn2+; Co2+; Folate; H+; Zn2+; L-Serine.
Boundary reactions, boundary, closed by default: Sulfate; NH3; O2; H2S; Amylotriose; Cytidine; D-Alanine; Deoxyguanosine; Deoxyinosine; Deoxyuridine; D-Serine; Glycerol; GSH; Guanine; Homocysteine; L-Inositol; Ornithine; PPi; 5'-Deoxyadenosine; Citrate; Cys-Gly; Dulcose; Maltohexaose; Methanol; N-Acetyl-D-glucosamine; Putrescine; Sorbitol; Spermidine; Thiamin; Adenine; D-Glutamate; Siroheme; Menaquinone 7; 2-Demethylmenaquinone 8; Menaquinone 8; Ubiquinone-8; Nicotinamide ribonucleotide; 1,2-Diacyl-sn-glycerol dioctadecanoyl; Oxalate; D-Mannitol; Amylose; Melitose; H2O2; Sulfite.
Boundary reactions, boundary, leaves the system: Biomass; Butyrate; D-Lactate; Formate; L-Lactate; Propionate; CO2; Acetate; Succinate; (S,S)-2,3-Butanediol; Acetaldehyde; Acetoacetate; Formaldehyde; Fumarate; indol; Isovaleric acid.
Boundary reactions, boundary, enters the system: Phosphate; D-Glucose; Adenosine; AMP; Deoxyadenosine; D-Ribose; Heme; HYXN; Inosine; Maltose; Niacin; Pyridoxal; Riboflavin; Sucrose; Thyminose; Uracil; Uridine; PAN; D-Fructose; beta D-Galactose; Starch; Melibiose.